Nucleotide Metabolism in Thermotalea metallivorans B2 1
Subsystem of EMBL GEMs Thermotalea metallivorans B2 1, a genome-scale metabolic model of Thermotalea metallivorans B2 1. It holds 4 reactions and 4 genes.
The model file names no subsystems; reactions are grouped by the subsystem or pathway that their identifiers have in BiGG, VMH, KEGG or MetaCyc, so a group may be only a fragment of its pathway.

1. Adenylate kinase (Inorganic triphosphate), EC 2.7.4.3
   AMP + Inorganic triphosphate <-> ADP + Diphosphate  (cytosol)
   Genes: WP_068556737.1

2. CMP deaminase, EC 3.5.4.12
   CMP + H+ + H2O -> Ammonium + UMP  (cytosol)
   Genes: WP_068555745.1

3. CTP synthase  NH3, EC 6.3.4.2
   ATP + Ammonium + UTP -> ADP + CTP + 2 H+ + Phosphate  (cytosol)
   Genes: WP_068555691.1

4. 5-Methylcytosine aminohydrolase, EC 3.5.4.1
   H+ + H2O + 5-Methylcytosine <-> Ammonium + Thymine  (cytosol)
   Genes: WP_083525067.1

Genes: WP_068556737.1, WP_068555745.1, WP_068555691.1, WP_083525067.1